Organism: Durio zibethinus
Source: MapMan bin assignment (PLAZA 5.0)

Genes assigned to this bin (19):
Duzib052G0062 Duzib068G0188 Duzib093G1263 Duzib093G1361 Duzib114G0520 Duzib116G0627 Duzib128G1929 Duzib133G0970 Duzib138G0043 Duzib147G0873 Duzib147G1126 Duzib151G0139 Duzib211G0644 Duzib212G0213 Duzib248G0299 Duzib251G0385 Duzib264G0198 Duzib264G1301 Duzib268G0378

MapMan bin: Multi-process regulation > phosphatidylinositol and inositol phosphate system > degradation > 5-phosphatase activities > type-I inositol-polyphosphate 5-phosphatase
Identifier: 27.5.2.4.1
Parent bin: Multi-process regulation > phosphatidylinositol and inositol phosphate system > degradation > 5-phosphatase activities
